# Arginine biosynthesis - Butyrivibrio hungatei
KEGG pathway bhu00220
Organism: Butyrivibrio hungatei (Prokaryotes > Bacteria > Clostridia > Butyrivibrio)
Projected from a reference pathway through KEGG orthologs, so not all of it need apply to this organism.
Class: Metabolism > Amino acid metabolism

Ornithine biosynthesis, glutamate => ornithine (module M00028, complete in this genome):
1. L-Glutamate => N-Acetyl-L-glutamate. Acetyl-CoA + L-Glutamate <=> CoA + N-Acetyl-L-glutamate (R00259, EC 2.3.1.1). Catalysed by glutamate N-acetyltransferase / amino-acid N-acetyltransferase: bhn_I1655; N-acetylglutamate synthase: bhn_I1656.
2. N-Acetyl-L-glutamate => N-Acetyl-L-glutamate 5-phosphate. ATP + N-Acetyl-L-glutamate <=> ADP + N-Acetyl-L-glutamate 5-phosphate (R02649, EC 2.7.2.8). Catalysed by acetylglutamate kinase: bhn_I1654.
3. N-Acetyl-L-glutamate 5-phosphate => N-Acetyl-L-glutamate 5-semialdehyde. N-Acetyl-L-glutamate 5-semialdehyde + Orthophosphate + NADP+ <=> N-Acetyl-L-glutamate 5-phosphate + NADPH + H+ (R03443, EC 1.2.1.38). Catalysed by N-acetyl-gamma-glutamyl-phosphate reductase: bhn_I1657.
4. N-Acetyl-L-glutamate 5-semialdehyde => N-Acetylornithine. N-Acetylornithine + 2-Oxoglutarate <=> N-Acetyl-L-glutamate 5-semialdehyde + L-Glutamate (R02283, EC 2.6.1.11). Catalysed by acetylornithine/N-succinyldiaminopimelate aminotransferase: bhn_I1653.
5. N-Acetylornithine <=> L-Ornithine. N-Acetylornithine + L-Glutamate <=> L-Ornithine + N-Acetyl-L-glutamate (R02282, EC 2.3.1.35). Catalysed by glutamate N-acetyltransferase / amino-acid N-acetyltransferase: bhn_I1655.

Arginine biosynthesis, ornithine => arginine (module M00844, complete in this genome):
1. Carbamoyl phosphate + L-Ornithine => L-Citrulline. Carbamoyl phosphate + L-Ornithine <=> Orthophosphate + L-Citrulline (R01398, EC 2.1.3.3). Catalysed by ornithine carbamoyltransferase: bhn_I0214, bhn_I1789.
2. L-Citrulline + L-Aspartate => N-(L-Arginino)succinate. ATP + L-Citrulline + L-Aspartate <=> AMP + Diphosphate + N-(L-Arginino)succinate (R01954, EC 6.3.4.5). Catalysed by argininosuccinate synthase: bhn_I1658.
3. N-(L-Arginino)succinate => L-Arginine + Fumarate. N-(L-Arginino)succinate <=> Fumarate + L-Arginine (R01086, EC 4.3.2.1). Catalysed by argininosuccinate lyase: bhn_I1096.

Ornithine-ammonia cycle (module M00978, partly present):
1. Ammonia => L-Glutamine. ATP + L-Glutamate + Ammonia <=> ADP + Orthophosphate + L-Glutamine (R00253, EC 6.3.1.2). Catalysed by glutamine synthetase: bhn_I2473, bhn_I0139, bhn_I0388.
2. L-Glutamine => Carbamoyl phosphate. 2 ATP + L-Glutamine + HCO3- + H2O <=> 2 ADP + Orthophosphate + L-Glutamate + Carbamoyl phosphate (R00575, EC 6.3.5.5). Catalysed by carbamoyl-phosphate synthase large subunit: bhn_I2406, bhn_I1935; carbamoyl-phosphate synthase small subunit: bhn_I1936.
3. Carbamoyl phosphate => L-Citrulline. Reaction R01398 (bhn_I0214, bhn_I1789), as in step 1 of module M00844.
4. L-Citrulline => N-(L-Arginino)succinate. Reaction R01954 (bhn_I1658), as in step 2 of module M00844.
5. N-(L-Arginino)succinate => L-Arginine. Reaction R01086 (bhn_I1096), as in step 3 of module M00844.
6. L-Arginine => CO2 + Ammonia. Reaction R13308. No gene is listed for this step.

Further reactions:
* Ammonia <=> Carbamoyl phosphate. ATP + Ammonia + HCO3- <=> ADP + Carbamoyl phosphate + H2O (R00150, EC 2.7.2.2). Catalysed by carbamate kinase: bhn_I0198.
* L-Glutamate <=> Ammonia. L-Glutamate + NADP+ + H2O <=> 2-Oxoglutarate + Ammonia + NADPH + H+ (R00248, EC 1.4.1.4). Catalysed by glutamate dehydrogenase (NADP+): bhn_I1917.
* L-Glutamine => Ammonia. L-Glutamine + H2O <=> L-Glutamate + Ammonia (R00256, EC 6.3.5.5). Catalysed by carbamoyl-phosphate synthase large subunit: bhn_I2406, bhn_I1935; carbamoyl-phosphate synthase small subunit: bhn_I1936.
* 2-Oxoglutarate => L-Glutamate. L-Aspartate + 2-Oxoglutarate <=> Oxaloacetate + L-Glutamate (R00355, EC 2.6.1.1). Catalysed by aspartate aminotransferase: bhn_I2492.

Modules complete in this genome:
* Ornithine biosynthesis, glutamate => ornithine (M00028)
* Arginine biosynthesis, ornithine => arginine (M00844)
